Organism: Streptomyces mutabilis. Proteins placed by automatic annotation (unreviewed entries).

Member: 2-phospho-L-lactate transferase (EC 2.7.8.28). Genes: fbiA (FM21_03270, A0A086N217)
  enolpyruvoyl-2-diphospho-5'-guanosine + 7,8-didemethyl-8-hydroxy-5-deazariboflavin = dehydro coenzyme F420-0 + GMP + H(+) [RHEA:27510]
Member: phosphoenolpyruvate guanylyltransferase (EC 2.7.7.105). Genes: fbiD (FM21_22055, A0A086MX77)
  phosphoenolpyruvate + GTP + H(+) = enolpyruvoyl-2-diphospho-5'-guanosine + diphosphate [RHEA:30519]
Member: coenzyme F420-1:gamma-L-glutamate ligase (EC 6.3.2.34); coenzyme F420-0:L-glutamate ligase (EC 6.3.2.31); dehydro coenzyme F420 reductase (EC 1.3.8.17). Genes: fbiB (FM21_03265, A0A086N216)
  oxidized coenzyme F420-1 + GTP + L-glutamate = oxidized coenzyme F420-2 + GDP + phosphate + H(+) [RHEA:30523]
  oxidized coenzyme F420-0 + GTP + L-glutamate = oxidized coenzyme F420-1 + GDP + phosphate + H(+) [RHEA:30555]
  oxidized coenzyme F420-0 + FMN + H(+) = dehydro coenzyme F420-0 + FMNH2 [RHEA:60360]

Pathway: coenzyme F420 biosynthesis (cofactor biosynthesis) in Streptomyces mutabilis.
